Organism: Mus musculus (translated from human by orthology)
Evidence: text mining, prediction, high-throughput screens or automatic expansion of pathway diagrams; not curated as such by hand

Text-mined or predicted regulation:
Ppara (Peroxisome proliferator-activated receptor alpha) represses transcription of [this gene product] [GEREDB; PMID 18482733]
Thra (Thyroid hormone receptor alpha) induces transcription of [this gene product] [ExTRI; PMID 19171649]
Transcription factors without a cited paper, each regulates transcription of [this gene product]: Ctcf, Esr1, Ets1, Fos, Gata2, Tfap2c [PAZAR, DoRothEA confidence D]; Egr1 [PAZAR, ReMap, DoRothEA confidence B]; Klf9 [ReMap, DoRothEA confidence D]; Sp4 [JASPAR, ReMap, DoRothEA confidence C]
Phosphorylation at Thr85 by Prkca [PhosphoNetworks]

Target: Kcnip2
Identifier: Q9JJ69
Protein name: A-type potassium channel modulatory protein KCNIP2